Heme O biosynthesis in Paraburkholderia megapolitana

Class: Porphyrin-containing compound metabolism. Proteins placed by automatic annotation (unreviewed entries).

Sub-pathway: heme O from protoheme
Step 1 of 1: heme o synthase (EC 2.5.1.141). Genes: ctaB (SAMN05192543_102217, A0A1I3G0T1)
  heme b + (2E,6E)-farnesyl diphosphate + H2O = Fe(II)-heme o + diphosphate [RHEA:28070]
